A KEGG organism pathway
Organism: Fructilactobacillus carniphilus (Prokaryotes > Bacteria > Bacilli > Fructilactobacillus)
Derived from the reference map by orthology, which does not show that the pathway is active here.
Only part of this genome's gene assignments is listed here.

Reaction sequence 1 (genes listed for only part of it)
Step 1: L-Aspartate => 4-Phospho-L-aspartate. Reaction R00480.
Step 2: 4-Phospho-L-aspartate => L-Aspartate 4-semialdehyde. Reaction R02291.
Step 3: L-Aspartate 4-semialdehyde => (2S,4S)-4-Hydroxy-2,3,4,5-tetrahydrodipicolinate. L-Aspartate 4-semialdehyde + Pyruvate <=> (2S,4S)-4-Hydroxy-2,3,4,5-tetrahydrodipicolinate + H2O (R10147, EC 4.3.3.7). Catalysed by 4-hydroxy-tetrahydrodipicolinate synthase: dapA (M3M37_05985).
Step 4: (2S,4S)-4-Hydroxy-2,3,4,5-tetrahydrodipicolinate => 2,3,4,5-Tetrahydrodipicolinate. 2,3,4,5-Tetrahydrodipicolinate + NAD+ + H2O <=> (2S,4S)-4-Hydroxy-2,3,4,5-tetrahydrodipicolinate + NADH + H+ (R04198, EC 1.17.1.8). Catalysed by 4-hydroxy-tetrahydrodipicolinate reductase: dapB (M3M37_05980). Alternatively: 2,3,4,5-Tetrahydrodipicolinate + NADP+ + H2O <=> (2S,4S)-4-Hydroxy-2,3,4,5-tetrahydrodipicolinate + NADPH + H+ (R04199, EC 1.17.1.8). Catalysed by 4-hydroxy-tetrahydrodipicolinate reductase: dapB.
Step 5: 2,3,4,5-Tetrahydrodipicolinate => N-Succinyl-2-L-amino-6-oxoheptanedioate. Succinyl-CoA + 2,3,4,5-Tetrahydrodipicolinate + H2O <=> CoA + N-Succinyl-2-L-amino-6-oxoheptanedioate (R04365, EC 2.3.1.117). Catalysed by 2,3,4,5-tetrahydropyridine-2,6-dicarboxylate N-succinyltransferase: dapD (M3M37_05995).
Step 6: N-Succinyl-2-L-amino-6-oxoheptanedioate <=> N-Succinyl-LL-2,6-diaminoheptanedioate. Reaction R04475.
Step 7: N-Succinyl-LL-2,6-diaminoheptanedioate => LL-2,6-Diaminoheptanedioate. Reaction R02734.
Step 8: LL-2,6-Diaminoheptanedioate <=> meso-2,6-Diaminoheptanedioate (R02735, EC 5.1.1.7). Catalysed by diaminopimelate epimerase: dapF (M3M37_06010).
Step 9: meso-2,6-Diaminoheptanedioate => L-Lysine. meso-2,6-Diaminoheptanedioate <=> L-Lysine + CO2 (R00451, EC 4.1.1.20). Catalysed by diaminopimelate decarboxylase: lysA (M3M37_06000).

Further reactions
* 2-Oxoadipate <=> L-2-Aminoadipate. L-2-Aminoadipate + 2-Oxoglutarate <=> 2-Oxoadipate + L-Glutamate (R01939, EC 2.6.1.39). Catalysed by 2-aminoadipate transaminase: M3M37_07105.

This pathway is Lysine biosynthesis - Fructilactobacillus carniphilus.
KEGG pathway fcp00300
Class: Metabolism > Amino acid metabolism
